A KEGG organism pathway
Organism: Scandinavium goeteborgense (Prokaryotes > Bacteria > Enterobacteria > Scandinavium)
Derived from the reference map by orthology, which does not show that the pathway is active here.

[Reactions]
  sn-Glycerol 3-phosphate => 1-Acyl-sn-glycerol 3-phosphate. sn-Glycerol 3-phosphate + Acyl-CoA <=> 1-Acyl-sn-glycerol 3-phosphate + CoA (R00851, EC 2.3.1.15). Catalysed by glycerol-3-phosphate O-acyltransferase: plsB (A8O29_021095).
  1-Acyl-sn-glycerol 3-phosphate => Phosphatidate. Phosphatidate + CoA <=> 1-Acyl-sn-glycerol 3-phosphate + Acyl-CoA (R02241, EC 2.3.1.51). Catalysed by 1-acyl-sn-glycerol-3-phosphate acyltransferase: A8O29_004055.
  Glycerol => sn-Glycerol 3-phosphate. ATP + Glycerol <=> ADP + sn-Glycerol 3-phosphate (R00847, EC 2.7.1.30). Catalysed by glycerol kinase: glpK (A8O29_000940).
  Acyl phosphate + sn-Glycerol 3-phosphate => 1-Acyl-sn-glycerol 3-phosphate. Acyl phosphate + sn-Glycerol 3-phosphate <=> 1-Acyl-sn-glycerol 3-phosphate + Orthophosphate (R12241, EC 2.3.1.275). Catalysed by acyl phosphate:glycerol-3-phosphate acyltransferase: plsY (A8O29_003885).
  1,2-Diacyl-sn-glycerol => Phosphatidate. ATP + 1,2-Diacyl-sn-glycerol <=> ADP + Phosphatidate (R02240, EC 2.7.1.107). Catalysed by diacylglycerol kinase (ATP): A8O29_021090.
  Glycerone => Glycerone phosphate. ATP + Glycerone <=> ADP + Glycerone phosphate (R01011, EC 2.7.1.29). Catalysed by triose/dihydroxyacetone kinase / FAD-AMP lyase (cyclizing): A8O29_019965.
  D-Glyceraldehyde <=> D-Glycerate. D-Glyceraldehyde + NAD+ + H2O <=> D-Glycerate + NADH + H+ (R01752, EC 1.2.1.3). Catalysed by aldehyde dehydrogenase (NAD+): A8O29_004180.
  D-Glycerate => 2-Phospho-D-glycerate. D-Glycerate + ATP <=> 2-Phospho-D-glycerate + ADP (R08572, EC 2.7.1.165). Catalysed by glycerate 2-kinase: garK (A8O29_003515), A8O29_004970, A8O29_006395.
  Glycerol <=> D-Glyceraldehyde. Glycerol + NADP+ <=> D-Glyceraldehyde + NADPH + H+ (R01041, EC 1.1.1.2). Catalysed by alcohol dehydrogenase (NADP+): A8O29_011710.
  Acyl-[acyl-carrier protein] => Acyl phosphate. Acyl-[acyl-carrier protein] + Orthophosphate <=> Acyl phosphate + Acyl-carrier protein (R12240, EC 2.3.1.274). Catalysed by phosphate acyltransferase: plsX (A8O29_014250).

Name of this pathway: Glycerolipid metabolism - Scandinavium goeteborgense
KEGG pathway sgoe00561
Class: Metabolism > Lipid metabolism
